Coenzyme A biosynthesis in Glaciihabitans arcticus

Class: Cofactor biosynthesis. Proteins placed by automatic annotation (unreviewed entries).

Sub-pathway: CoA from (R)-pantothenate
Step 1 of 5: pantothenate kinase (EC 2.7.1.33). Genes: coaA (EYE40_10565, A0A4Q9GYD6)
  (R)-pantothenate + ATP = (R)-4'-phosphopantothenate + ADP + H(+) [RHEA:16373]
Step 3 of 5: phosphopantothenoylcysteine decarboxylase (EC 4.1.1.36); phosphopantothenate--cysteine ligase (CTP) (EC 6.3.2.5). Genes: coaBC (EYE40_04675, A0A4Q9GWX9)
  N-[(R)-4-phosphopantothenoyl]-L-cysteine + H(+) = (R)-4'-phosphopantetheine + CO2 [RHEA:16793]
  (R)-4'-phosphopantothenate + L-cysteine + CTP = N-[(R)-4-phosphopantothenoyl]-L-cysteine + CMP + diphosphate + H(+) [RHEA:19397]
Step 4 of 5: pantetheine-phosphate adenylyltransferase (EC 2.7.7.3). Genes: coaD (EYE40_01060, A0A4Q9GN21)
  (R)-4'-phosphopantetheine + ATP + H(+) = 3'-dephospho-CoA + diphosphate [RHEA:19801]
Step 5 of 5: dephospho-CoA kinase (EC 2.7.1.24). Genes: coaE (EYE40_04430, A0A4Q9GQ22)
  3'-dephospho-CoA + ATP = ADP + CoA + H(+) [RHEA:18245]
